A KEGG organism pathway
Organism: Spathaspora passalidarum (Eukaryotes > Fungi > Ascomycetes > Pichiomycetes)
Derived from the reference map by orthology, which does not show that the pathway is active here.

## Interactions and regulation (reference wiring, genes placed by orthology)
- SPAPADRAFT_69614 [RAPTOR] binds SPAPADRAFT_136422 [MTOR].
- SPAPADRAFT_136422 [MTOR] binds SPAPADRAFT_133386 [MLST8].
- The complex of SPAPADRAFT_69614 [RAPTOR] + SPAPADRAFT_136422 [MTOR] + SPAPADRAFT_133386 [MLST8] inhibits the complex of SPAPADRAFT_53808 [ULK2] + SPAPADRAFT_49425 [ATG13] + SPAPADRAFT_72690 [ATG11] + SPAPADRAFT_138327 [ATG101] by phosphorylation.
- The complex of SPAPADRAFT_69614 [RAPTOR] + SPAPADRAFT_136422 [MTOR] + SPAPADRAFT_133386 [MLST8] activates SPAPADRAFT_142674 [IGBP1].
- SPAPADRAFT_142674 [IGBP1] activates SPAPADRAFT_154183 [PPP2C].
- SPAPADRAFT_154183 [PPP2C] inhibits the complex of SPAPADRAFT_53808 [ULK2] + SPAPADRAFT_49425 [ATG13] + SPAPADRAFT_72690 [ATG11] + SPAPADRAFT_138327 [ATG101] by dephosphorylation.
- SPAPADRAFT_53808 [ULK2] activates SPAPADRAFT_49425 [ATG13].
- SPAPADRAFT_49425 [ATG13] binds SPAPADRAFT_138327 [ATG101] and SPAPADRAFT_72690 [ATG11].
- SPAPADRAFT_72690 [ATG11] binds SPAPADRAFT_138327 [ATG101].
- SPAPADRAFT_142747 [PIK3C3] activates 1-Phosphatidyl-D-myo-inositol by phosphorylation.
- SPAPADRAFT_132827 [ATG5] binds SPAPADRAFT_139378 [ATG12].
- The complex of SPAPADRAFT_139378 [ATG12] + SPAPADRAFT_132827 [ATG5] indirectly activates SPAPADRAFT_48331 [GABARAP].
- The complex of SPAPADRAFT_139378 [ATG12] + SPAPADRAFT_132827 [ATG5] activates SPAPADRAFT_57808 [ATG3].
- SPAPADRAFT_57808 [ATG3] activates SPAPADRAFT_48331 [GABARAP].
- SPAPADRAFT_59751 [ATG4] activates SPAPADRAFT_48331 [GABARAP].
- SPAPADRAFT_59751 [ATG4] inhibits the complex of SPAPADRAFT_48331 [GABARAP] + Phosphatidylethanolamine.
- SPAPADRAFT_70290 [ATG7] activates SPAPADRAFT_139378 [ATG12] and SPAPADRAFT_48331 [GABARAP].

## Genes
- SPAPADRAFT_69614: Kontroller of growth [K07204]
- SPAPADRAFT_136422: 1-phosphatidylinositol 3-kinase [K07203; EC 2.7.11.1]
- SPAPADRAFT_133386: protein required for amino acid permease transport from the Golgi to the cell surface [K08266]
- SPAPADRAFT_53808: hypothetical protein [K08269; EC 2.7.11.1]
- SPAPADRAFT_49425: hypothetical protein [K08331]
- SPAPADRAFT_138327: hypothetical protein [K19730]
- SPAPADRAFT_72690: hypothetical protein [K08330]
- SPAPADRAFT_142674: hypothetical protein [K17606]
- SPAPADRAFT_154183: hypothetical protein [K04382; EC 3.1.3.16]
- ATG9 (SPAPADRAFT_51426): hypothetical protein [K17907]
- SPAPADRAFT_151331: hypothetical protein [K17906]
- SPAPADRAFT_53098: autophagy-related protein 18 [K17908]
- SPAPADRAFT_48007: autophagy-related protein 21 [K17908]
- SPAPADRAFT_132815: hypothetical protein [K08334]
- SPAPADRAFT_142747: hypothetical protein [K00914; EC 2.7.1.137]
- SPAPADRAFT_142974: hypothetical protein [K08333; EC 2.7.11.1]
- SPAPADRAFT_139378: hypothetical protein [K08336]
- SPAPADRAFT_132827: hypothetical protein [K08339]
- SPAPADRAFT_70290: hypothetical protein [K08337]
- SPAPADRAFT_57808: hypothetical protein [K08343]
- SPAPADRAFT_48331: autophagy-related protein 8 [K08341]
- SPAPADRAFT_59751: hypothetical protein [K08342; EC 3.4.22.-]

The pathway described above: Autophagy - other - Spathaspora passalidarum
KEGG pathway spaa04136
Class: Cellular Processes > Transport and catabolism
